Clusters of the STRING functional association network
Organism: Dorea longicatena

Mixed, incl. Virulence-associated protein E, and Protein of unknown function (DUF2815): CUN35790.1, CUN35807.1, polA_2, CUN35881.1, CUN35900.1
Mixed, incl. PemK-like, MazF-like toxin of type II toxin-antitoxin system, and Base excision repair: CUN34775.1, mazF_1, CUN34803.1, CUN34820.1, CUN34832.1, CUN34843.1
Mixed, incl. Helix_turn_helix, Deoxyribose operon repressor, and DNA-directed DNA polymerase activity: CUN35725.1, CUN35745.1, CUN35761.1, CUN35777.1, CUN35825.1
Resolvase, N terminal domain, and mRNA interferase PemK-like: tnpR_3, tnpR_4, CUN92375.1, CUN92410.1, CUN92431.1, CUN92467.1, CUN92523.1, CUO15982.1, CUO27694.1, CUO27720.1, CUO27748.1, CUO27774.1, mazF_3
DNA-binding recombinase domain: CUN92375.1, CUN92410.1, CUN92431.1, CUN92467.1, CUN92523.1
Resolvase, N terminal domain, and mRNA interferase PemK-like: CUO27694.1, CUO27720.1, CUO27748.1, CUO27774.1, mazF_3
Mostly uncharacterized, incl. ATP-dependent peptidase activity, and DNA alkylation: CUN40371.1, CUN40435.1, CUN40449.1, CUN40470.1, CUN40491.1, CUN40589.1, CUN40608.1, CUN40635.1, CUN40667.1, CUN40693.1, CUN40718.1, CUN40745.1, dnaG_1, CUN41193.1, CUN41225.1, CUN41253.1, CUN41284.1, CUN41299.1, CUN41333.1, CUN41346.1, CUN41379.1, CUN41405.1, CUN41438.1, CUN41457.1, CUN41490.1, CUN41516.1, CUN41539.1, CUN41568.1, CUN41595.1, CUN41627.1
Mostly uncharacterized, incl. ATP-dependent peptidase activity, and Viral process: CUN41193.1, CUN41225.1, CUN41253.1, CUN41284.1, CUN41299.1, CUN41333.1, CUN41346.1, CUN41379.1, CUN41405.1, CUN41438.1, CUN41457.1, CUN41490.1, CUN41516.1, CUN41539.1, CUN41568.1, CUN41595.1, CUN41627.1
Mixed, incl. Viral process, and ATP-dependent peptidase activity: CUN41253.1, CUN41299.1, CUN41333.1, CUN41346.1, CUN41539.1, CUN41568.1
Uncharacterized: CUN41379.1, CUN41405.1, CUN41438.1, CUN41457.1, CUN41490.1
Mostly uncharacterized, incl. MerR HTH family regulatory protein, and DNA primase activity: CUN40371.1, CUN40435.1, CUN40449.1, CUN40470.1, CUN40491.1, CUN40589.1, CUN40608.1, CUN40635.1, CUN40667.1, CUN40693.1, CUN40718.1, CUN40745.1, dnaG_1
Mixed, incl. MerR HTH family regulatory protein, and DNA methylation on adenine: CUN40589.1, CUN40608.1, CUN40635.1, CUN40667.1, CUN40693.1, CUN40718.1
Uncharacterized: CUN40371.1, CUN40435.1, CUN40449.1, CUN40470.1, CUN40491.1
Mixed, incl. DNA restriction-modification system, and Helix-turn-helix domain: hhaIM_1, symE, CUN35538.1, haeIIIM_2, haeIIIM_3, CUN35591.1, mcrB_2, CUN35620.1, CUN35634.1, CUN35651.1, CUN35669.1, CUN35684.1, CUN35699.1, CUN35717.1, hhaIM_3, CUN48315.1, CUN48343.1, CUN48365.1, CUN48394.1, haeIIIM_4, CUN48446.1, mcrC, mcrB_3
Mixed, incl. C-5 cytosine-specific DNA methylase, and Helix-turn-helix domain: hhaIM_1, symE, CUN35538.1, haeIIIM_2, haeIIIM_3, CUN35591.1, mcrB_2, CUN35620.1, CUN35634.1, CUN35651.1, CUN35669.1, CUN35684.1, CUN35699.1, CUN35717.1, hhaIM_3, haeIIIM_4
Mostly uncharacterized, incl. Helix-turn-helix domain, and IrrE N-terminal-like domain: symE, CUN35538.1, CUN35591.1, mcrB_2, CUN35620.1, CUN35634.1, CUN35651.1, CUN35669.1, CUN35684.1, CUN35699.1, CUN35717.1
Mixed, incl. Helix-turn-helix domain, and McrBC 5-methylcytosine restriction system component: CUN35538.1, CUN35591.1, mcrB_2, CUN35620.1, CUN35634.1, CUN35651.1
Nucleotide-excision repair, and DNA helicase, UvrD/REP type: pcrA, yjcD_1, mfd, yjcD_2, uvrB_1, uvrC, uvrA_1, helD_1, helD_2, uvrA_2, uvrB_2
C-5 cytosine-specific DNA methylase: hhaIM_1, haeIIIM_2, haeIIIM_3, hhaIM_3, haeIIIM_4
Nucleotide-excision repair: mfd, uvrB_1, uvrC, uvrA_1, uvrA_2, uvrB_2
Mixed, incl. Mismatch repair, and Establishment of competence for transformation: CUN48315.1, CUN48343.1, CUN48365.1, CUN48394.1, CUN48446.1
Mixed, incl. Response to virus, and RNA-directed DNA polymerase activity: CUN48473.1, ltrA_1, ltrA_2, spxA, CUN51937.1, CUN51967.1, CUN51992.1, CUN52025.1, CUN89751.1, CUN89779.1, CUN94899.1, CUN94927.1, CUN94963.1, CUN94996.1, CUN95022.1, CUN95054.1, CUN95077.1, CUN95098.1, CUN95733.1, bin3, CUN95988.1, CUN96021.1, CUN96054.1, CUN96086.1, CUN96109.1, CUN96142.1, ybiA, ligA_1, CUN98695.1, CUO00026.1, CUO00041.1, CUO03059.1, CUO03091.1, CUO15133.1, CUO22171.1, CUO30615.1, CUO30646.1, CUO30670.1, CUO30698.1, CUO30722.1, CUO30749.1, CUO30768.1, CUO30796.1, CUO30826.1, CUO30856.1, CUO30879.1, CUO30905.1, recG, CUO35684.1, CUO38086.1, tnpA
Mixed, incl. Response to virus, and RNA-directed DNA polymerase activity: CUN48473.1, ltrA_1, ltrA_2, CUN89751.1, CUN89779.1, CUN94899.1, CUN94927.1, CUN94963.1, CUN94996.1, CUN95022.1, CUN95054.1, CUN95077.1, CUN95098.1, CUN95733.1, CUN96109.1, CUN96142.1, ybiA, ligA_1, CUN98695.1, CUO00026.1, CUO00041.1, CUO03059.1, CUO03091.1, CUO15133.1, CUO22171.1, CUO30615.1, CUO30646.1, CUO30670.1, CUO30698.1, CUO30722.1, CUO30749.1, CUO30768.1, CUO30796.1, CUO30826.1, CUO30856.1, CUO30879.1, CUO30905.1, recG, CUO35684.1, CUO38086.1, tnpA
Mixed, incl. Double-strand break repair, and AAA domain: CUN48473.1, CUN89751.1, CUN89779.1, CUN94899.1, CUN94927.1, CUN94963.1, CUN94996.1, CUN95022.1, CUN95054.1, CUN95077.1, CUN95098.1, CUN96109.1, CUN96142.1, ybiA, ligA_1, CUN98695.1, CUO00026.1, CUO00041.1, CUO22171.1, recG, CUO35684.1
Mixed, incl. AAA domain, and Putative ATP-dependent DNA helicase recG C-terminal: CUN48473.1, CUN96109.1, CUN96142.1, ybiA, ligA_1, CUN98695.1, CUO00026.1, CUO00041.1, CUO22171.1, recG, CUO35684.1
AAA domain, and Putative ATP-dependent DNA helicase recG C-terminal: CUN48473.1, CUN98695.1, CUO22171.1, recG, CUO35684.1
Mixed, incl. DNA synthesis involved in DNA repair, and AAA domain, putative AbiEii toxin, Type IV TA system: CUN89751.1, CUN89779.1, CUN94899.1, CUN94927.1, CUN94963.1, CUN94996.1, CUN95022.1, CUN95054.1, CUN95077.1, CUN95098.1
Mixed, incl. AAA domain, putative AbiEii toxin, Type IV TA system, and DNA synthesis involved in DNA repair: CUN94963.1, CUN94996.1, CUN95022.1, CUN95054.1, CUN95077.1
Response to virus, and RNA-directed DNA polymerase activity: ltrA_1, ltrA_2, CUN95733.1, CUO15133.1, CUO30615.1, CUO30646.1, CUO30670.1, CUO30698.1, CUO30722.1, CUO30749.1, CUO30768.1, CUO30796.1, CUO30826.1, CUO30856.1, CUO30879.1, CUO30905.1, CUO38086.1, tnpA
Response to virus: CUO30670.1, CUO30698.1, CUO30722.1, CUO30749.1, CUO30768.1, CUO30796.1, CUO30826.1, CUO30856.1, CUO30879.1, CUO30905.1
Response to virus: CUO30749.1, CUO30768.1, CUO30796.1, CUO30826.1, CUO30856.1
Mixed, incl. Transposition, and Sulfur metabolism: CUN95733.1, CUO15133.1, CUO30615.1, CUO30646.1, CUO38086.1, tnpA
Mixed, incl. ArsC family, and mRNA binding: spxA, CUN51937.1, CUN51967.1, CUN51992.1, CUN52025.1, bin3, CUN95988.1, CUN96021.1, CUN96054.1, CUN96086.1
Mixed, incl. mRNA binding, and Toxin-antitoxin complex: bin3, CUN95988.1, CUN96021.1, CUN96054.1, CUN96086.1
Mixed, incl. ArsC family, and PD-(D/E)XK nuclease transposase sub-family: spxA, CUN51937.1, CUN51967.1, CUN51992.1, CUN52025.1
DNA helicase, UvrD/REP type: pcrA, yjcD_1, yjcD_2, helD_1, helD_2
Mixed, incl. Fermentation, and PucR C-terminal helix-turn-helix domain: hgdC_1, bcrB_1, CUN49905.1, CUN49934.1, CUN49993.1, CUN50019.1, CUN50052.1, CUN50079.1, CUN50140.1, puuR_3, hgdC_2, CUN64810.1, CUN64866.1, CUN64891.1, CUN64922.1, CUN64950.1, wapA_1, cdaR_2, CUO20685.1, CUO20711.1, CUO20747.1, mepA_17, CUO20873.1, CUO20899.1, yaiI, CUO20959.1, CUO20989.1, CUO21020.1, CUO25208.1, CUO25235.1, CUO25264.1, CUO25288.1, CUO25338.1, CUO25368.1, CUO25397.1, bcrB_2, bcrC_2, CUO34087.1, hgdC_3, hgdB, CUO34374.1, CUO35354.1, CUO35378.1, CUO35404.1, CUO35440.1, wapA_2, CUO35990.1
Mixed, incl. Fermentation, and PucR C-terminal helix-turn-helix domain: hgdC_1, bcrB_1, CUN49905.1, CUN49934.1, CUN49993.1, CUN50019.1, CUN50052.1, CUN50079.1, CUN50140.1, puuR_3, hgdC_2, cdaR_2, CUO20685.1, CUO20711.1, CUO20747.1, CUO20989.1, CUO21020.1, CUO25208.1, CUO25235.1, CUO25264.1, CUO25288.1, CUO25338.1, CUO25368.1, CUO25397.1, bcrB_2, bcrC_2, CUO34087.1, hgdC_3, hgdB, CUO34374.1
Mixed, incl. Fermentation, and PucR C-terminal helix-turn-helix domain: hgdC_1, bcrB_1, CUN49905.1, CUN49934.1, CUN49993.1, CUN50019.1, CUN50052.1, CUN50079.1, CUN50140.1, puuR_3, hgdC_2, cdaR_2, CUO20685.1, CUO20711.1, CUO20747.1, CUO20989.1, CUO21020.1, bcrB_2, bcrC_2, CUO34087.1, hgdC_3, hgdB, CUO34374.1
Mixed, incl. Collagen binding, and Sortase domain: CUN49905.1, CUN49993.1, CUN50019.1, CUN50052.1, CUN50079.1, CUN50140.1, puuR_3, CUO20685.1, CUO20711.1, CUO20747.1, CUO20989.1, CUO21020.1
